MapMan bin: Carbohydrate metabolism > oxidative pentose phosphate pathway > oxidative phase
Species: Phyllostachys edulis
Database: MapMan bin assignment (PLAZA 5.0)
Identifier: 3.9.1
Parent bin: Carbohydrate metabolism > oxidative pentose phosphate pathway
Child terms with annotated genes: Carbohydrate metabolism > oxidative pentose phosphate pathway > oxidative phase > glucose-6-phosphate dehydrogenase (9); Carbohydrate metabolism > oxidative pentose phosphate pathway > oxidative phase > 6-phosphogluconolactonase (8); Carbohydrate metabolism > oxidative pentose phosphate pathway > oxidative phase > 6-phosphogluconate dehydrogenase (5)

Carbohydrate metabolism > oxidative pentose phosphate pathway > oxidative phase > glucose-6-phosphate dehydrogenase (9):
PH02Gene29147, PH02Gene48974, PH02Gene11326, PH02Gene19105, PH02Gene03244, PH02Gene32191, PH02Gene25702, PH02Gene14007, PH02Gene42874

Carbohydrate metabolism > oxidative pentose phosphate pathway > oxidative phase > 6-phosphogluconolactonase (8):
- PH02Gene35362
- PH02Gene16537
- PH02Gene47483
- PH02Gene20374
- PH02Gene47334
- PH02Gene26224
- PH02Gene35361
- PH02Gene24115

Carbohydrate metabolism > oxidative pentose phosphate pathway > oxidative phase > 6-phosphogluconate dehydrogenase (5):
PH02Gene17116, PH02Gene27519, PH02Gene29048, PH02Gene31068, PH02Gene39581
